Organism: Cenchrus purpureus
Source: MapMan bin assignment (PLAZA 5.0)

Genes assigned to this bin (3):
- GWHGAORA057032
- GWHGAORA029488
- GWHGAORA057011

MapMan bin: Protein homeostasis > ubiquitin-proteasome system > N-degron pathways > Arg/N-degron pathway > N-terminal modification > Nt-asparagine amidase (NTAN)
Identifier: 19.2.1.2.1.4
Parent bin: Protein homeostasis > ubiquitin-proteasome system > N-degron pathways > Arg/N-degron pathway > N-terminal modification
